Protein translocation > chloroplast > outer envelope TOC translocation system
Capsicum annuum, MapMan bin assignment (PLAZA 5.0)

Identifier: 23.1.2
Parent bin: Protein translocation > chloroplast
Child terms with annotated genes: Protein translocation > chloroplast > outer envelope TOC translocation system > translocation channel (Toc75-III) (1); Protein translocation > chloroplast > outer envelope TOC translocation system > receptor GTPase (Toc90/120/132/159) (4); Protein translocation > chloroplast > outer envelope TOC translocation system > receptor GTPase (Toc33/Toc34) (2); Protein translocation > chloroplast > outer envelope TOC translocation system > regulatory factor (Toc12) (2); Protein translocation > chloroplast > outer envelope TOC translocation system > regulatory kinase (KOG1) (1)

Protein translocation > chloroplast > outer envelope TOC translocation system > translocation channel (Toc75-III) (1):
CAN.G394.74

Protein translocation > chloroplast > outer envelope TOC translocation system > receptor GTPase (Toc90/120/132/159) (4):
CAN.G1382.6, CAN.G185.30, CAN.G339.28, CAN.G588.39

Protein translocation > chloroplast > outer envelope TOC translocation system > receptor GTPase (Toc33/Toc34) (2):
CAN.G1151.5, CAN.G598.14

Protein translocation > chloroplast > outer envelope TOC translocation system > regulatory factor (Toc12) (2):
- CAN.G407.1
- CAN.G1932.6

Protein translocation > chloroplast > outer envelope TOC translocation system > regulatory kinase (KOG1) (1):
CAN.G282.95
